Oxidative phosphorylation in Acaryochloris marina MBIC11017

Class: Energy metabolism. Proteins placed by automatic annotation (unreviewed entries).

Member: cytochrome-c oxidase (EC 7.1.1.9). Genes: ctaD (AM1_4620, B0C0A2)
  4 Fe(II)-[cytochrome c] + O2 + 8 H(+)(in) = 4 Fe(III)-[cytochrome c] + 2 H2O + 4 H(+)(out) [RHEA:11436]
